MapMan bin: External stimuli response > pathogen > effector-triggered immunity (ETI) network > regulatory protein (NDR1)
Species: Schrenkiella parvula
Database: MapMan bin assignment (PLAZA 5.0)
Identifier: 26.9.2.3
Parent bin: External stimuli response > pathogen > effector-triggered immunity (ETI) network

Genes assigned to this bin (3):
- Sp3g18610
- Sp3g18640
- Sp3g18650
